Organism: Triticum dicoccoides
Source: MapMan bin assignment (PLAZA 5.0)

Genes assigned to this bin (2):
- TRIDC2BG049050
- TRIDC2AG046080

MapMan bin: Phytohormone action > abscisic acid > biosynthesis > zeaxanthin epoxidase (ABA1)
Identifier: 11.1.1.1
Parent bin: Phytohormone action > abscisic acid > biosynthesis
